L-alanine degradation via dehydrogenase pathway in Cellulomonas persica

Class: Amino-acid degradation. Proteins placed by automatic annotation (unreviewed entries).

Sub-pathway: NH(3) and pyruvate from L-alanine
Step 1 of 1: alanine dehydrogenase (EC 1.4.1.1). Genes: ald (CPE01_24060, A0A510UVG2)
  L-alanine + NAD(+) + H2O = pyruvate + NH4(+) + NADH + H(+) [RHEA:18405]
